Regulon: Zosma21g00640 targets
Species: Zostera marina
Database: PlantRegMap
Method: promoter scan with the factor's binding motif, no further support

Genes with the motif in their promoter (266):
Zosma390g00080 Zosma123g00110 Zosma252g00040 Zosma183g00090 Zosma389g00130 Zosma1g01540 Zosma25g00130 Zosma21g00500 Zosma25g00150 Zosma128g00190 Zosma3g01410 Zosma124g00370 Zosma113g00680 Zosma81g00820 Zosma237g00360 Zosma5g00350 Zosma23g00010 Zosma31g01130 Zosma30g01160 Zosma56g00610 Zosma159g00530 Zosma428g00020 Zosma91g00630 Zosma28g00010 Zosma78g00980
Zosma252g00220 Zosma27g01540 Zosma111g00010 Zosma324g00230 Zosma425g00010 Zosma20g00120 Zosma48g00840 Zosma175g00100 Zosma617g00020 Zosma67g00100 Zosma42g00270 Zosma52g01230 Zosma23g00560 Zosma22g00770 Zosma3g01200 Zosma34g01210 Zosma26g00470 Zosma192g00090 Zosma139g00340 Zosma22g00780 Zosma22g01290 Zosma3g00375 Zosma100g00190 Zosma165g00200 Zosma275g00100
Zosma28g01100 Zosma58g01040 Zosma95g00410 Zosma92g00030 Zosma120g00220 Zosma72g00350 Zosma9g00620 Zosma41g00370 Zosma82g00020 Zosma23g00130 Zosma371g00040 Zosma59g00760 Zosma146g00160 Zosma9g00440 Zosma278g00040 Zosma112g00140 Zosma283g00040 Zosma782g00020 Zosma2g02860 Zosma24g01190 Zosma472g00040 Zosma440g00010 Zosma82g00890 Zosma62g00210 Zosma617g00010
Zosma214g00250 Zosma326g00050 Zosma235g00300 Zosma142g00010 Zosma31g01120 Zosma196g00030 Zosma37g00350 Zosma94g00350 Zosma442g00010 Zosma18g00360 Zosma222g00100 Zosma323g00150 Zosma28g00490 Zosma34g00700 Zosma85g00150 Zosma1g01750 Zosma180g00250 Zosma253g00020 Zosma486g00120 Zosma315g00090 Zosma98g00380 Zosma274g00010 Zosma144g00270 Zosma190g00030 Zosma89g00700
Zosma9g00750 Zosma363g00040 Zosma44g00360 Zosma206g00010 Zosma75g00480 Zosma5g02220 Zosma147g00270 Zosma34g00980 Zosma92g00020 Zosma55g00540 Zosma27g00920 Zosma68g00480 Zosma28g00210 Zosma495g00080 Zosma22g00100 Zosma7g00140 Zosma12g00780 Zosma45g00550 Zosma280g00050 Zosma640g00030 Zosma121g00160 Zosma206g00030 Zosma81g00910 Zosma69g00530 Zosma182g00070
Zosma97g00470 Zosma8g01520 Zosma225g00070 Zosma12g00580 Zosma203g00240 Zosma239g00170 Zosma2g02490 Zosma85g01180 Zosma97g00350 Zosma73g00240 Zosma88g00130 Zosma288g00150 Zosma31g00840 Zosma49g00200 Zosma6g02170 Zosma35g00130 Zosma103g00430 Zosma21g00810 Zosma440g00020 Zosma51g00090 Zosma259g00220 Zosma477g00120 Zosma10g00580 Zosma10g00360 Zosma67g00070
Zosma55g00020 Zosma7g00730 Zosma97g00580 Zosma128g00010 Zosma77g00510 Zosma24g00710 Zosma89g00480 Zosma77g00760 Zosma209g00380 Zosma267g00240 Zosma17g00750 Zosma240g00190 Zosma737g00010 Zosma504g00010 Zosma344g00030 Zosma32g00030 Zosma78g00440 Zosma401g00220 Zosma26g01480 Zosma409g00010 Zosma172g00120 Zosma35g00050 Zosma19g00400 Zosma15g01020 Zosma58g00580
Zosma114g00450 Zosma86g00110 Zosma181g00180 Zosma91g00620 Zosma133g00180 Zosma169g00090 Zosma17g00770 Zosma214g00280 Zosma136g00020 Zosma414g00020 Zosma3g01930 Zosma106g00040 Zosma169g00080 Zosma267g00230 Zosma56g00710 Zosma106g00080 Zosma315g00080 Zosma145g00080 Zosma24g00560 Zosma5g00720 Zosma314g00040 Zosma198g00280 Zosma116g00840 Zosma72g00540 Zosma62g00380
Zosma6g02010 Zosma438g00060 Zosma386g00060 Zosma19g00370 Zosma216g00300 Zosma27g00710 Zosma56g01020 Zosma44g00110 Zosma206g00290 Zosma113g00330 Zosma135g00580 Zosma32g00750 Zosma375g00170 Zosma34g01220 Zosma43g00350 Zosma208g00140 Zosma7g01570 Zosma68g00460 Zosma96g00320 Zosma3g00830 Zosma58g00120 Zosma567g00010 Zosma16g00790 Zosma338g00070 Zosma121g00690
Zosma73g00010 Zosma6g02000 Zosma600g00020 Zosma13g00230 Zosma87g00510 Zosma308g00030 Zosma22g00790 Zosma9g00700 Zosma290g00060 Zosma56g00700 Zosma175g00180 Zosma10g01520 Zosma300g00040 Zosma287g00160 Zosma4g00390 Zosma30g00740 Zosma159g00040 Zosma45g00210 Zosma109g00310 Zosma118g00020 Zosma9g00240 Zosma206g00130 Zosma348g00020 Zosma195g00160 Zosma98g00390
Zosma71g00520 Zosma23g01210 Zosma9g00740 Zosma229g00090 Zosma114g00460 Zosma125g00280 Zosma114g01010 Zosma181g00270 Zosma1990g00010 Zosma27g00320 Zosma635g00010 Zosma77g00650 Zosma34g00160 Zosma72g00180 Zosma107g00330 Zosma49g00700
